Organism: Desulfotomaculum copahuensis. Proteins placed by automatic annotation (unreviewed entries).

Member: cysteine desulfurase (EC 2.8.1.7). Genes: iscS (A6M21_07250, A0A1B7LGC4)
  (sulfur carrier)-H + L-cysteine = (sulfur carrier)-SH + L-alanine [RHEA:43892]

Pathway: iron-sulfur cluster biosynthesis (cofactor biosynthesis) in Desulfotomaculum copahuensis.
